# Xanthomonas citri pv. glycines T8

Carbohydrate-active enzymes of this genome, by CAZy family (locus or protein name [GenBank protein]).
Taxonomy ID: 473421
Lineage: cellular organisms; Bacteria; Pseudomonadati; Pseudomonadota; Gammaproteobacteria; Lysobacterales; Lysobacteraceae; Xanthomonas; Xanthomonas citri group; Xanthomonas citri
Glycoside Hydrolases (GH) in 110 proteins; GlycosylTransferases (GT) in 55 proteins; Polysaccharide Lyases (PL) in 3 proteins; Carbohydrate Esterases (CE) in 7 proteins; Carbohydrate-Binding Modules (CBM) in 17 proteins

GH1
  NDK37_19895 [WLA19410.1]
GH2
  NDK37_03810 [WLA20664.1]
  NDK37_22620 [WLA19893.1]
  NDK37_16620 [WLA18839.1]
  NDK37_17830 [WLA19041.1]
  NDK37_07000 [WLA21226.1]
GH3
  NDK37_09365 [WLA21644.1]
  NDK37_07130 (NagZ) [WLA21251.1]
  NDK37_20800 [WLA19573.1]
  NDK37_22530 [WLA19877.1]
  NDK37_16625 [WLA18840.1]
  NDK37_07715 [WLA22171.1]
GH4
  NDK37_16650 [WLA18844.1]
GH5
  NDK37_01975 [WLA20339.1]
  NDK37_00160 [WLA20018.1]
  NDK37_00150 [WLA22084.1]
  NDK37_09380 [WLA21647.1]
  NDK37_00140 [WLA20017.1]
GH5+CBM2
  NDK37_03350 [WLA20580.1]
GH6
  NDK37_17820 [WLA19039.1]
GH8
  NDK37_18780 (BcsZ) [WLA19208.1]
GH9
  NDK37_13905 [WLA18369.1]
GH10
  NDK37_22630 [WLA22358.1]
  NDK37_22615 [WLA19892.1]
  NDK37_22645 [WLA19895.1]
GH12
  NDK37_18745 [WLA22313.1]
GH13
  NDK37_14350 [WLA18440.1]
  NDK37_02400 (TreY) [WLA20410.1]
  NDK37_04275 [WLA20744.1]
  NDK37_14320 [WLA22245.1]
  NDK37_00765 [WLA20118.1]
  NDK37_00770 (TreS) [WLA20119.1]
  NDK37_18665 [WLA19189.1]
GH15
  NDK37_06305 [WLA21103.1]
  NDK37_17385 [WLA18966.1]
  NDK37_21760 [WLA19746.1]
GH16
  NDK37_06870 [WLA21203.1]
GH18
  NDK37_16610 [WLA18837.1]
GH19
  NDK37_05715 [WLA20999.1]
  NDK37_20230 [WLA19469.1]
  NDK37_02565 [WLA20441.1]
  NDK37_14410 [WLA18447.1]
GH20
  NDK37_16615 [WLA18838.1]
GH23
  NDK37_19005 [WLA19250.1]
  NDK37_13595 [WLA18310.1]
GH23+CBM50
  NDK37_14865 [WLA18525.1]
  NDK37_05870 [WLA21024.1]
GH28
  NDK37_03580 [WLA20622.1]
  NDK37_13295 [WLA18258.1]
GH29
  NDK37_06990 [WLA22163.1]
  NDK37_16605 [WLA18836.1]
GH30
  NDK37_06300 [WLA22152.1]
GH31
  NDK37_09265 [WLA21626.1]
GH33
  NDK37_16685 [WLA18850.1]
GH35
  NDK37_14030 [WLA22238.1]
  NDK37_09260 [WLA21625.1]
  NDK37_16635 [WLA18841.1]
  NDK37_16665 [WLA18847.1]
GH37
  NDK37_03305 (TreA) [WLA20574.1]
GH39
  NDK37_21630 [WLA19722.1]
GH43
  NDK37_13995 [WLA18383.1]
  NDK37_22665 [WLA19898.1]
GH43+CBM91
  NDK37_06820 [WLA22160.1]
  NDK37_22525 [WLA22355.1]
  NDK37_00825 [WLA20128.1]
  NDK37_22280 [WLA19831.1]
GH51
  NDK37_06880 [WLA21205.1]
GH53
  NDK37_07005 [WLA21227.1]
  NDK37_03105 [WLA20541.1]
GH67
  NDK37_22510 [WLA19874.1]
GH73
  NDK37_10670 (FlgJ) [WLA21885.1]
GH74
  NDK37_09250 [WLA21623.1]
GH77
  NDK37_02395 [WLA20409.1]
GH84
  NDK37_21090 [WLA19621.1]
GH89
  NDK37_03815 [WLA20665.1]
GH92
  NDK37_23120 [WLA19973.1]
  NDK37_18560 [WLA19170.1]
  NDK37_16660 [WLA18846.1]
  NDK37_06320 [WLA21106.1]
GH94
  NDK37_22345 [WLA19843.1]
GH95
  NDK37_09270 [WLA21627.1]
  NDK37_13135 [WLA18232.1]
GH97
  NDK37_17835 [WLA19042.1]
  NDK37_14335 [WLA18438.1]
GH98+CBM35
  NDK37_04380 [WLA20762.1]
GH103
  NDK37_22830 [WLA19925.1]
  NDK37_17100 [WLA18916.1]
  NDK37_15450 [WLA18631.1]
  NDK37_03585 (MltB) [WLA20623.1]
GH104
  NDK37_12390 [WLA18095.1]
GH108
  NDK37_08455 [WLA21481.1]
GH113
  NDK37_18810 [WLA19214.1]
GH115
  NDK37_22340 [WLA19842.1]
GH121
  NDK37_14000 [WLA18384.1]
GH125
  NDK37_16655 [WLA18845.1]
GH144
  NDK37_12980 [WLA18205.1]
GH146
  NDK37_13980 [WLA18381.1]
GH186
  NDK37_22770 [WLA19919.1]
GHnc
  NDK37_14480 [WLA22250.1]
  NDK37_02335 [WLA20399.1]
  NDK37_11605 [WLA22051.1]
  NDK37_19360 [WLA22323.1]
  NDK37_06065 (MltG) [WLA21059.1]
  NDK37_03590 [WLA20624.1]
GT1
  NDK37_21055 [WLA19616.1]
  NDK37_14170 [WLA18409.1]
GT2
  NDK37_06005 [WLA21048.1]
  NDK37_19750 [WLA19383.1]
  NDK37_09795 (PgaC) [WLA21724.1]
  NDK37_11215 [WLA21986.1]
  NDK37_14180 [WLA18411.1]
  NDK37_18820 [WLA19215.1]
  NDK37_20475 [WLA19511.1]
  NDK37_19145 [WLA19275.1]
  NDK37_08870 [WLA21555.1]
  NDK37_20995 [WLA19606.1]
  NDK37_21790 [WLA19752.1]
  NDK37_16475 [WLA18815.1]
  NDK37_03370 (MdoH) [WLA20584.1]
  NDK37_18790 (BcsA) [WLA19210.1]
  NDK37_18830 [WLA19217.1]
GT2+GT2
  NDK37_10560 [WLA22208.1]
GT2+GTnc
  NDK37_16785 [WLA18870.1]
GT4
  NDK37_18550 [WLA19168.1]
  NDK37_08900 [WLA21561.1]
  NDK37_00225 [WLA22085.1]
  NDK37_19885 [WLA19408.1]
  NDK37_14235 (GumH) [WLA18422.1]
  NDK37_00250 [WLA20033.1]
  NDK37_00220 [WLA20028.1]
  NDK37_08905 [WLA21562.1]
  NDK37_05470 [WLA20959.1]
GT4+GT4
  NDK37_19205 [WLA19286.1]
  NDK37_19185 [WLA19282.1]
GT5
  NDK37_02380 (GlgA) [WLA20406.1]
GT9
  NDK37_05910 [WLA21031.1]
GT19
  NDK37_07520 (LpxB) [WLA21322.1]
GT20
  NDK37_17390 (OtsA) [WLA18967.1]
GT25
  NDK37_01100 [WLA20181.1]
GT26
  NDK37_00245 (fragment) [WLA20032.1]
  NDK37_14210 [WLA18417.1]
GT28
  NDK37_04185 (MurG) [WLA20728.1]
GT30
  NDK37_18535 (WaaA) [WLA19165.1]
GT32
  NDK37_13880 [WLA18364.1]
GT41
  NDK37_04995 [WLA20877.1]
GT51
  NDK37_16780 (MrcB) [WLA18869.1]
  NDK37_06170 (PbpC) [WLA21079.1]
  NDK37_18150 [WLA19097.1]
  NDK37_16480 (MtgA) [WLA18816.1]
GT70
  NDK37_14220 [WLA18419.1]
GT94
  NDK37_14230 [WLA18421.1]
GT119
  NDK37_03575 (RodA) [WLA20621.1]
  NDK37_04180 (FtsW) [WLA20727.1]
GT121
  NDK37_18545 [WLA19167.1]
  NDK37_20480 [WLA19512.1]
GT136
  NDK37_19160 [WLA19277.1]
GTnc
  NDK37_18860 [WLA19223.1]
  NDK37_03930 [WLA20685.1]
PL1
  NDK37_13285 (fragment) [WLA18257.1]
  NDK37_16215 [WLA18771.1]
PL4
  NDK37_18740 [WLA19201.1]
CE4
  NDK37_01700 (PuuE) [WLA20289.1]
CE4+GH153
  NDK37_09800 (PgaB) [WLA21725.1]
CE9
  NDK37_03845 (NagA) [WLA20670.1]
CE11
  NDK37_04215 (LpxC) [WLA20734.1]
CE12
  NDK37_00850 [WLA20133.1]
CE20
  NDK37_09255 [WLA21624.1]
  NDK37_22515 [WLA19875.1]
CBM48+GH13
  NDK37_02390 (TreZ) [WLA20408.1]
  NDK37_02385 [WLA20407.1]
  NDK37_17530 (GlgX) [WLA18990.1]
  NDK37_00775 (GlgB) [WLA20120.1]
  NDK37_02410 (GlgX) [WLA20412.1]
CBM50
  NDK37_01165 [WLA20193.1]
  NDK37_09045 [WLA21588.1]
  NDK37_20680 [WLA19550.1]
  NDK37_20505 [WLA19517.1]